Organism: Tripterygium wilfordii
Source: MapMan bin assignment (PLAZA 5.0)

Synthetase (1):
TWI73G0269

Bifunctional synthetase and hydrolase (1):
TWI31G1175

Hydrolase (1):
TWI14G0472

MapMan bin: Multi-process regulation > ppGpp (hyperphosphorylated guanylate) signalling
Identifier: 27.13
Parent bin: Multi-process regulation
Child terms with annotated genes: Multi-process regulation > ppGpp (hyperphosphorylated guanylate) signalling > ppGpp synthetase (CRSH) (1); Multi-process regulation > ppGpp (hyperphosphorylated guanylate) signalling > bifunctional ppGpp synthetase and hydrolase (RSH) (1); Multi-process regulation > ppGpp (hyperphosphorylated guanylate) signalling > ppGpp hydrolase (RSH1) (1)
